# Rpl35
Organism: Rattus norvegicus (translated from human by orthology)
Evidence: text mining, prediction, high-throughput screens or automatic expansion of pathway diagrams; not curated as such by hand
Identifier: P17078
Protein name: Large ribosomal subunit protein uL29

Text-mined or predicted regulation:
1. Transcription factors without a cited paper, each regulates transcription of Rpl35: A0A8I5ZY95 [RegNetwork, TRED, DoRothEA confidence D]; E2f4, Gata3, Hnf4a, Mitf [PAZAR, DoRothEA confidence D]; Ep300 [ENCODE-distal, ENCODE-proximal]; Smad5 [ReMap, DoRothEA confidence D]; Smc3, Taf1 [ENCODE-proximal]; Spi1 [JASPAR, PAZAR, DoRothEA confidence C]; Zfp263 [ENCODE-proximal, PAZAR, DoRothEA confidence D]